LPS lipid A biosynthesis in Rhodobacter maris

Class: Bacterial outer membrane biogenesis. Proteins placed by automatic annotation (unreviewed entries).

Member: UDP-N-acetylglucosamine diphosphorylase (EC 2.7.7.23); glucosamine-1-phosphate N-acetyltransferase (EC 2.3.1.157). Genes: glmU (SAMN05877831_10869, A0A285SQF4)
  N-acetyl-alpha-D-glucosamine 1-phosphate + UTP + H(+) = UDP-N-acetyl-alpha-D-glucosamine + diphosphate [RHEA:13509]
  alpha-D-glucosamine 1-phosphate + acetyl-CoA = N-acetyl-alpha-D-glucosamine 1-phosphate + CoA + H(+) [RHEA:13725]
Member: UDP-3-O-(3-hydroxymyristoyl)glucosamine N-acyltransferase (EC 2.3.1.191). Genes: lpxD (SAMN05877831_10246, A0A285RW17)
  a UDP-3-O-[(3R)-3-hydroxyacyl]-alpha-D-glucosamine + a (3R)-hydroxyacyl-[ACP] = a UDP-2-N,3-O-bis[(3R)-3-hydroxyacyl]-alpha-D-glucosamine + holo-[ACP] + H(+) [RHEA:53836]
